Organism: Allium sativum
Source: MapMan bin assignment (PLAZA 5.0)

Genes assigned to this bin (3):
- Asa1G00306
- Asa3G01095
- Asa4G00708

MapMan bin: Multi-process regulation > G-protein-dependent signalling > heterotrimeric G-protein complex > component gamma
Identifier: 27.9.2.4
Parent bin: Multi-process regulation > G-protein-dependent signalling > heterotrimeric G-protein complex
